Path2Models BMID000000141343: Biosynthesis of 12-, 14- and 16-membered macrolides
Organism: Delftia sp. (strain Cs1-4)
2 reactions.
The model assigns no subsystems; reactions are grouped by the KEGG pathway of their KEGG reaction, so a group may be only a fragment of its pathway. Arrows are two-way because the pipeline did not curate directions.

- H(+) + dTDP + erythromycin D <=> dTDP-3-dimethylamino-3,4,6-trideoxy-alpha-D-glucose + 3-O-alpha-mycarosylerythronolide B in the intracellular. dTDP-D-desosamine:3-O-mycarosylerythronolide-B 5-O-beta-D-desosaminyltransferase (EC 2.4.1.278), no gene assigned.
- H(+) + dTDP + 3-O-alpha-mycarosylerythronolide B <=> erythronolide B + dTDP-D-mycarose in the intracellular. dTDP-L-mycarose:erythronolide-B 3-O-alpha-mycarosyltransferase (EC 2.4.1.-), no gene assigned.